Organism: Prevotella veroralis F0319. Proteins placed by automatic annotation (unreviewed entries).

Sub-pathway: acetyl-CoA from acetate
Step 1 of 2: acetate kinase (EC 2.7.2.1). Genes: ackA (HMPREF0973_02952, C9MTH6)
  acetate + ATP = acetyl phosphate + ADP [RHEA:11352]

Pathway: acetyl-CoA biosynthesis (metabolic intermediate biosynthesis) in Prevotella veroralis F0319.
